Pectin degradation in Rubrivivax albus

Class: Glycan metabolism. Proteins placed by automatic annotation (unreviewed entries).

Sub-pathway: 2-dehydro-3-deoxy-D-gluconate from pectin
Step 1 of 5: pectinesterase (EC 3.1.1.11). Genes: ENE75_24665 (A0A3S2TXC3)
  [(1->4)-alpha-D-galacturonosyl methyl ester](n) + n H2O = [(1->4)-alpha-D-galacturonosyl](n) + n methanol + n H(+) [RHEA:22380]
